RNA processing > RNA modification > pseudouridylation > tRNA pseudouridine synthase (TruB)
Citrus clementina, MapMan bin assignment (PLAZA 5.0)

Identifier: 16.5.3.2
Parent bin: RNA processing > RNA modification > pseudouridylation

Genes assigned to this bin (1):
- LOC18051203 (uncharacterized LOC18051203)
